Cell cycle organisation > organelle division > plastid division > peptidoglycan system > UDP-N-acetylmuramic acid pentapeptide formation
Durio zibethinus, MapMan bin assignment (PLAZA 5.0)

Identifier: 13.6.1.8.2
Parent bin: Cell cycle organisation > organelle division > plastid division > peptidoglycan system
Child terms with annotated genes: Cell cycle organisation > organelle division > plastid division > peptidoglycan system > UDP-N-acetylmuramic acid pentapeptide formation > enzyme MurE (1); Cell cycle organisation > organelle division > plastid division > peptidoglycan system > UDP-N-acetylmuramic acid pentapeptide formation > D-alanine:D-alanine ligase (DDL) (1)

Cell cycle organisation > organelle division > plastid division > peptidoglycan system > UDP-N-acetylmuramic acid pentapeptide formation > enzyme MurE (1):
- Duzib205G0518

Cell cycle organisation > organelle division > plastid division > peptidoglycan system > UDP-N-acetylmuramic acid pentapeptide formation > D-alanine:D-alanine ligase (DDL) (1):
- Duzib128G1399
